# Protein biosynthesis > organellar translation machinery > mitochondrial ribosome biogenesis > large ribosomal subunit proteome > component *(uL3m)

Organism: Solanum tuberosum
Source: MapMan bin assignment (Mercator4 v7, UniTato)

Genes assigned to this bin (2):
- Soltu.DM.03G031510
- Soltu.DM.01G017660

Identifier: 17.6.1.2.3
Parent bin: Protein biosynthesis > organellar translation machinery > mitochondrial ribosome biogenesis > large ribosomal subunit proteome
